Wybutosine-tRNA(Phe) biosynthesis in Aspergillus saccharolyticus JOP 1030-1

Class: tRNA modification. Proteins placed by automatic annotation (unreviewed entries).

Member: tRNA 4-demethylwyosine synthase (AdoMet-dependent) (EC 4.1.3.44). Genes: BP01DRAFT_309676 (A0A319AUG2)
  N(1)-methylguanosine(37) in tRNA(Phe) + pyruvate + S-adenosyl-L-methionine = 4-demethylwyosine(37) in tRNA(Phe) + 5'-deoxyadenosine + L-methionine + CO2 + H2O [RHEA:36347]
Member: tRNA(Phe) (4-demethylwyosine(37)-C(7)) aminocarboxypropyltransferase (EC 2.5.1.114). Genes: BP01DRAFT_342234 (A0A318ZE13)
  4-demethylwyosine(37) in tRNA(Phe) + S-adenosyl-L-methionine = 4-demethyl-7-[(3S)-3-amino-3-carboxypropyl]wyosine(37) in tRNA(Phe) + S-methyl-5'-thioadenosine + H(+) [RHEA:36355]
Member: tRNA(Phe) {7-[3-amino-3-(methoxycarbonyl)propyl]wyosine(37)-N}-methoxycarbonyltransferase (EC 2.3.1.231); tRNA(Phe) [7-(3-amino-3-carboxypropyl)wyosine(37)-O]-methyltransferase (EC 2.1.1.290). Genes: BP01DRAFT_320819 (A0A318ZB51)
  7-[(3S)-(3-amino-3-methoxycarbonyl)propyl]wyosine(37) in tRNA(Phe) + S-adenosyl-L-methionine + CO2 = wybutosine(37) in tRNA(Phe) + S-adenosyl-L-homocysteine + 2 H(+) [RHEA:37119]
  7-[(3S)-3-amino-3-carboxypropyl]wyosine(37) in tRNA(Phe) + S-adenosyl-L-methionine = 7-[(3S)-(3-amino-3-methoxycarbonyl)propyl]wyosine(37) in tRNA(Phe) + S-adenosyl-L-homocysteine [RHEA:36903]
